# Peptidoglycan biosynthesis - Nereida sp. NH-UV-3
KEGG pathway ner00550
Organism: Nereida sp. NH-UV-3 (Prokaryotes > Bacteria > Alphaproteobacteria > Nereida)
Genes are placed on KEGG's reference pathway by orthology. The organism may not use every step.
Only part of this genome's gene assignments is listed here.
Class: Metabolism > Glycan biosynthesis and metabolism

Reactions
D-Alanine <=> D-Alanyl-D-alanine. ATP + 2 D-Alanine <=> ADP + Orthophosphate + D-Alanyl-D-alanine (R01150, EC 6.3.2.4). Catalysed by D-alanine-D-alanine ligase: ddlB (NeNHUV3_06990).
